D-gluconate degradation in Exserohilum turcica Et28A

Class: Carbohydrate acid metabolism. Proteins placed by automatic annotation (unreviewed entries).

Member: gluconokinase (EC 2.7.1.12). Genes: SETTUDRAFT_165413 (R0JWE7)
  D-gluconate + ATP = 6-phospho-D-gluconate + ADP + H(+) [RHEA:19433]
